# beta-Lactam resistance - Lysobacter gummosus
KEGG pathway lgu01501
Organism: Lysobacter gummosus (Prokaryotes > Bacteria > other Gammaproteobacteria > Lysobacter)
The steps and any description are KEGG's general ones. This genome's genes are matched to them by orthology.
Class: Human Diseases > Drug resistance: antimicrobial

Interactions and regulation (reference wiring, genes placed by orthology)
* UDPMurNAc(oyl-L-Ala-D-gamma-Glu-L-Lys-D-Ala-D-Ala) inhibits ampR.
* ampR represses expression of LG3211_1107 [ampC].
* LG3211_1107 [ampC] inhibits beta-Lactam antibiotics.
* beta-Lactam antibiotics inhibits LG3211_0972 [mrcA], mrdA, LG3211_4082 [ftsI], the complex of acrB group (acrB, LG3211_0544 [acrB], LG3211_1028 [acrB], LG3211_2926 [acrB], LG3211_4382 [acrB]) + acrA group (acrA, LG3211_0543 [acrA], LG3211_1026 [acrA], LG3211_2927 [acrA]) + LG3211_0857 [tolC] group (LG3211_0857 [tolC], LG3211_4834 [tolC], LG3211_0660 [oprM], LG3211_2445 [oprM], LG3211_3236 [oprM], LG3211_5320 [oprM]) and bmrA.
* beta-Lactam antibiotics indirectly activates LG3211_0449 [ampG] and oppB group (oppB, nikE, LG3211_0534 [oppA], LG3211_5070 [oppC]).
* beta-Lactam antibiotics activates LG3211_3318 [blaR1].
* oppB group indirectly activates nagZ.
* LG3211_0449 [ampG] indirectly activates nagZ.
* nagZ indirectly inhibits ampR.
* LG3211_4373 [penP] inhibits beta-Lactam antibiotics.
* LG3211_2717 [bla2] inhibits beta-Lactam antibiotics.

Genes
* LG3211_0449: putative beta-lactamase induction signal transducer AmpG [K08218]
* nagZ (LG3211_1762): beta-hexosaminidase [K01207; EC 3.2.1.52]
* ampR (LG3211_2097): HTH-type transcriptional activator AmpR [K17850]
* LG3211_1107: beta-lactamase family protein [K01467; EC 3.5.2.6]
* LG3211_0534: bacterial extracellular solute-binding, 5 Middle family protein [K15580]
* oppB (LG3211_0532): oppB [K15581]
* LG3211_5070: binding-protein-dependent transport system inner membrane component family protein [K15582]
* nikE (LG3211_5069): nickel import ATP-binding protein NikE [K10823, K15583]
* LG3211_3318: blaR1 peptidase M56 family protein [K02172]
* LG3211_4373: beta-lactamase CTX-M-27 [K17836; EC 3.5.2.6]
* LG3211_0543: efflux transporter, RND family, MFP subunit [K03585]
* acrA (LG3211_0658): acrA Membrane Fusion Protein [K03585]
* LG3211_1026: efflux transporter, RND family, MFP subunit [K03585]
* LG3211_2927: efflux transporter, RND family, MFP subunit [K03585]
* acrA (LG3211_4383): acrA Membrane Fusion Protein [K03585]
* LG3211_0544: acrB/AcrD/AcrF family protein [K18138]
* acrB (LG3211_0659): acrB RND-type permease [K18138]
* LG3211_1028: MMPL family protein [K18138]
* LG3211_2926: MMPL family protein [K18138]
* LG3211_4382: RND transporter, hydrophobe/amphiphile efflux-1 family protein [K18138]
* LG3211_0660: putative efflux pump outer membrane protein ttgC [K18139]
* LG3211_2445: efflux transporter, outer membrane factor (OMF) lipo, NodT family protein [K18139]
* LG3211_3236: efflux transporter, outer membrane factor (OMF) lipo, NodT family protein [K18139]
* LG3211_5320: efflux transporter, outer membrane factor (OMF) lipo, NodT family protein [K18139]
* LG3211_0857: type I secretion outer membrane, TolC family protein [K12340]
* LG3211_4834: outer membrane efflux family protein [K12340]
* bmrA (LG3211_2478): multidrug resistance ABC transporter ATP-binding/permease protein BmrA [K18104; EC 7.6.2.2]
* LG3211_0972: peptidoglycan synthetase penicillin-binding protein 1A [K05366; EC 2.4.99.28, 3.4.16.4]
* mrdA (LG3211_4460): penicillin-binding protein 2 [K05515; EC 3.4.16.4]
* LG3211_4082: penicillin binding transpeptidase domain protein [K03587; EC 3.4.16.4]
* LG3211_2717: metallo-beta-lactamase superfamily protein [K17837; EC 3.5.2.6]
